# Maf1
Organism: Rattus norvegicus (translated from human by orthology)
Identifier: Q5XIH0
Protein name: Repressor of RNA polymerase III transcription MAF1 homolog

Regulation collected from pathway and interaction resources:
- Phosphorylation at Ser60 by Mtor [HPRD, PhosphoSite, SIGNOR, phosphoELM; PMID 20516213]; Mtor [SIGNOR; PMID 20516213]
- Phosphorylation at Ser68 by Mtor [HPRD, PhosphoSite, SIGNOR, dbPTM, phosphoELM; PMID 20233713, 20516213, 18669648]; Mtor [SIGNOR; PMID 20233713, 20516213]; A6HRG9 [SIGNOR; PMID 20516213]; Mlst8 [SIGNOR; PMID 20516213]; Rptor [SIGNOR; PMID 20516213]; Akt1s1 [SIGNOR; PMID 20516213]
- Phosphorylation at Ser75 by Mtor [HPRD, PhosphoSite, SIGNOR, dbPTM, phosphoELM; PMID 20233713, 20516213, 20543138, 17081983, 18669648, 19690332]; Mtor [SIGNOR; PMID 20233713, 20516213, 20543138]; A6HRG9 [SIGNOR; PMID 20516213]; Mlst8 [SIGNOR; PMID 20516213]; Rptor [SIGNOR; PMID 20516213]; Akt1s1 [SIGNOR; PMID 20516213]